AGORA2 Rubrobacter radiotolerans DSM 5868: NAD metabolism
Organism: Rubrobacter radiotolerans DSM 5868
17 reactions and 13 genes.

- L-aspartate + Water + O2 → Hydrogen peroxide + Ammonium + Oxaloacetate in the cytosol. L-aspartate oxidase (EC 1.4.3.16), encoded by B9A07_RS02525.
- L-aspartate + Fumarate → proton + Iminoaspartate + Succinate in the cytosol. L-aspartate oxidase (EC 1.4.3.16), no gene assigned.
- Dihydroxyacetone phosphate + Iminoaspartate → 2 Water + hydrogenphosphate + quinolinate(2-) in the cytosol. quinolinate synthase (EC 4.1.99.-), encoded by B9A07_RS02515.
- 2 proton + 5-Phospho-alpha-D-ribose 1-diphosphate + quinolinate(2-) → Carbon dioxide + Nicotinate D-ribonucleotide + Diphosphate in the cytosol. Nicotinate-Nucleotide Diphosphorylase (Carboxylating) (EC 2.4.2.19), encoded by B9A07_RS02520.
- ATP + proton + Nicotinate D-ribonucleotide → Deamino-NAD+ + Diphosphate in the cytosol. Nicotinate-Nucleotide Adenylyltransferase (EC 2.7.7.1, 2.7.7.18), encoded by B9A07_RS09750.
- ATP + Deamino-NAD+ + Ammonium → AMP + proton + Nicotinamide adenine dinucleotide + Diphosphate in the cytosol. NAD synthase (nh3) (EC 6.3.1.5, 6.3.5.1), encoded by B9A07_RS14240.
- ATP + Deamino-NAD+ + L-glutamine + Water → AMP + L-glutamate + proton + Nicotinamide adenine dinucleotide + Diphosphate in the cytosol. NAD Synthase (Glutamine-Hydrolysing) (EC 6.3.5.1), encoded by B9A07_RS14240.
- 5,6-Dimethylbenzimidazole + Nicotinate D-ribonucleotide → N1-(5-Phospho-alpha-D-ribosyl)-5,6-dimethylbenzimidazole + proton + Nicotinate in the cytosol. Nicotinate-nucleotide dimethylbenzimidazole phosphoribosyltransferase (EC 2.4.2.21), encoded by B9A07_RS06175.
- proton + Nicotinate + 5-Phospho-alpha-D-ribose 1-diphosphate → Nicotinate D-ribonucleotide + Diphosphate in the cytosol. NAPRTase (EC 2.4.2.11), encoded by B9A07_RS08290.
- proton + Nicotinate + alpha-D-Ribose 1-phosphate ⇌ Nicotinate D-ribonucleoside + hydrogenphosphate in the cytosol. nucleotide phosphatase (EC 2.4.2.1), encoded by B9A07_RS13405.
- L-aspartate + O2 → Hydrogen peroxide + proton + Iminoaspartate in the cytosol. L-aspartate oxidase (EC 1.4.3.16), encoded by B9A07_RS02525.
- ATP + Nicotinamide adenine dinucleotide → ADP + proton + Nicotinamide adenine dinucleotide phosphate in the cytosol. NAD Kinase (EC 2.7.1.23), encoded by B9A07_RS09390.
- dTTP + Nicotinamide adenine dinucleotide → dTDP + proton + Nicotinamide adenine dinucleotide phosphate in the cytosol. NAD kinase (dTTP) (EC 2.7.1.23), encoded by B9A07_RS09390.
- hydrogenphosphate + N-Ribosylnicotinamide ⇌ proton + Nicotinamide + alpha-D-Ribose 1-phosphate in the cytosol. Purine-Nucleoside Phosphorylase (EC 2.4.2.-, 2.4.2.1), encoded by B9A07_RS13405.
- Water + Nicotinamide → Nicotinate + Ammonium in the cytosol. nicotinamidase (EC 3.5.1.19), encoded by B9A07_RS15520.
- Nicotinamide adenine dinucleotide + Nicotinamide adenine dinucleotide phosphate - reduced ⇌ Nicotinamide adenine dinucleotide - reduced + Nicotinamide adenine dinucleotide phosphate in the cytosol. NAD(P) transhydrogenase (B-specific) (EC 1.6.1.1), encoded by (B9A07_RS03555 or B9A07_RS03560) or B9A07_RS03550.
- 2 proton [extracellular space] + Nicotinamide adenine dinucleotide - reduced [cytosol] + Nicotinamide adenine dinucleotide phosphate [cytosol] → 2 proton [cytosol] + Nicotinamide adenine dinucleotide [cytosol] + Nicotinamide adenine dinucleotide phosphate - reduced [cytosol]. NAD(P) transhydrogenase (EC 1.6.1.1), encoded by B9A07_RS03550 and (B9A07_RS03555 or B9A07_RS03560).

Genes: B9A07_RS02525, B9A07_RS09390, B9A07_RS14240, B9A07_RS08290, B9A07_RS15520, B9A07_RS09750, B9A07_RS06175, B9A07_RS02520, B9A07_RS13405, B9A07_RS02515, B9A07_RS03555, B9A07_RS03560, B9A07_RS03550